L-methionine biosynthesis via salvage pathway in Bagarius yarrelli

Class: Amino-acid biosynthesis. Proteins placed by automatic annotation (unreviewed entries).

Sub-pathway: L-methionine from S-methyl-5-thio-alpha-D-ribose 1-phosphate
Step 1 of 6: S-methyl-5-thioribose-1-phosphate isomerase (EC 5.3.1.23). Genes: MRI1 (Baya_1466, A0A556TL67)
  5-(methylsulfanyl)-alpha-D-ribose 1-phosphate = 5-(methylsulfanyl)-D-ribulose 1-phosphate [RHEA:19989]
Step 5 of 6: acireductone dioxygenase (Ni(2+)-requiring) (EC 1.13.11.53); acireductone dioxygenase (Fe(2+)-requiring) (EC 1.13.11.54). Genes: ADI1 (Baya_6140, A0A556U539)
  1,2-dihydroxy-5-(methylsulfanyl)pent-1-en-3-one + O2 = 3-(methylsulfanyl)propanoate + CO + formate + 2 H(+) [RHEA:14161]
  1,2-dihydroxy-5-(methylsulfanyl)pent-1-en-3-one + O2 = 4-methylsulfanyl-2-oxobutanoate + formate + 2 H(+) [RHEA:24504]
